MapMan bin: RNA biosynthesis > DNA-dependent RNA polymerase (Pol) complexes
Species: Sorghum bicolor
Database: MapMan bin assignment (PLAZA 5.0)
Identifier: 15.1
Parent bin: RNA biosynthesis
Child terms with annotated genes: RNA biosynthesis > DNA-dependent RNA polymerase (Pol) complexes > Pol I catalytic components (2); RNA biosynthesis > DNA-dependent RNA polymerase (Pol) complexes > Pol II catalytic components (3); RNA biosynthesis > DNA-dependent RNA polymerase (Pol) complexes > Pol III catalytic components (2); RNA biosynthesis > DNA-dependent RNA polymerase (Pol) complexes > Pol IV catalytic components (4); RNA biosynthesis > DNA-dependent RNA polymerase (Pol) complexes > Pol V catalytic components (5); RNA biosynthesis > DNA-dependent RNA polymerase (Pol) complexes > Pol I-V shared regulatory components (28)

RNA biosynthesis > DNA-dependent RNA polymerase (Pol) complexes > Pol I catalytic components (2):
LOC8085233, LOC8061093

RNA biosynthesis > DNA-dependent RNA polymerase (Pol) complexes > Pol II catalytic components (3):
- LOC8062207 (DNA-directed RNA polymerase II subunit RPB2)
- LOC8064784 (DNA-directed RNA polymerase II subunit 1)
- LOC8076592 (DNA-directed RNA polymerase II subunit 1)

RNA biosynthesis > DNA-dependent RNA polymerase (Pol) complexes > Pol III catalytic components (2):
LOC8073709, LOC8077347

RNA biosynthesis > DNA-dependent RNA polymerase (Pol) complexes > Pol IV catalytic components (4):
LOC8060411, LOC8068462, LOC8080883, LOC8085255

RNA biosynthesis > DNA-dependent RNA polymerase (Pol) complexes > Pol V catalytic components (5):
LOC8069982 LOC8077419 LOC8080883 LOC8085255 LOC8068462

RNA biosynthesis > DNA-dependent RNA polymerase (Pol) complexes > Pol I-V shared regulatory components (28):
LOC8071688, LOC110433983, LOC8054480, LOC8076306, LOC8079185, LOC8082797, LOC8076875, LOC8071189, LOC8072556, LOC8063422, LOC8085637, LOC8080291, LOC8059770, LOC8070348, LOC8085014, LOC8060881, LOC8085204, LOC110434981, LOC8082090, LOC110436107, LOC110431821, LOC8065134, LOC8057959, LOC8078788, LOC8066017,
LOC8080154, LOC8074314, LOC8066366
